Protoheme biosynthesis in Methylobacterium oryzae CBMB20

Class: Porphyrin-containing compound metabolism. Proteins placed by automatic annotation (unreviewed entries).

Sub-pathway: protoheme from protoporphyrin-IX
Step 1 of 1: protoporphyrin ferrochelatase (EC 4.98.1.1); coproporphyrin ferrochelatase (EC 4.99.1.9). Genes: hemH (MOC_0913, A0A089NS38)
  heme b + 2 H(+) = protoporphyrin IX + Fe(2+) [RHEA:22584]
  Fe-coproporphyrin III + 2 H(+) = coproporphyrin III + Fe(2+) [RHEA:49572]
